Glycerolipid metabolism - Natronosalvus halobius
KEGG pathway halv00561
Organism: Natronosalvus halobius (Prokaryotes > Archaea > Methanobacteriota > Natronosalvus)
Genes are placed on KEGG's reference pathway by orthology. The organism may not use every step.
Class: Metabolism > Lipid metabolism

## Reactions
Glycerol => sn-Glycerol 3-phosphate. ATP + Glycerol <=> ADP + sn-Glycerol 3-phosphate (R00847, EC 2.7.1.30). Catalysed by glycerol kinase: glpK (NGM15_02130).
1,2-Diacyl-3-alpha-D-glucosyl-sn-glycerol => alpha-Kojibiosyldiacylglycerol. UDP-glucose + 1,2-Diacyl-3-alpha-D-glucosyl-sn-glycerol <=> UDP + alpha-Kojibiosyldiacylglycerol (R05164, EC 2.4.1.208). Catalysed by 1,2-diacylglycerol-3-alpha-glucose alpha-1,2-glucosyltransferase: NGM15_03835.
D-Glyceraldehyde <=> D-Glycerate. D-Glyceraldehyde + NAD+ + H2O <=> D-Glycerate + NADH + H+ (R01752, EC 1.2.1.3). Catalysed by aldehyde dehydrogenase (NAD+): NGM15_04825, NGM15_08515.
D-Glycerate => 2-Phospho-D-glycerate. D-Glycerate + ATP <=> 2-Phospho-D-glycerate + ADP (R08572, EC 2.7.1.165). Catalysed by glycerate 2-kinase: NGM15_06270.
